L-lysine biosynthesis via DAP pathway in Caulochytrium protostelioides

Class: Amino-acid biosynthesis. Proteins placed by automatic annotation (unreviewed entries).

Sub-pathway: (S)-tetrahydrodipicolinate from L-aspartate
Step 2 of 4: aspartate-semialdehyde dehydrogenase (EC 1.2.1.11). Genes: CXG81DRAFT_24026 (A0A4P9XE09)
  L-aspartate 4-semialdehyde + phosphate + NADP(+) = 4-phospho-L-aspartate + NADPH + H(+) [RHEA:24284]
